Organism: Hwanghaeella grinnelliae. Proteins placed by automatic annotation (unreviewed entries).

Sub-pathway: GDP-L-fucose from GDP-alpha-D-mannose
Step 2 of 2: GDP-L-fucose synthase (EC 1.1.1.271). Genes: fcl (EOI86_01420, A0A3S2Y6H5)
  GDP-beta-L-fucose + NADP(+) = GDP-4-dehydro-alpha-D-rhamnose + NADPH + H(+) [RHEA:18885]

Pathway: GDP-L-fucose biosynthesis via de novo pathway (nucleotide-sugar biosynthesis) in Hwanghaeella grinnelliae.
